# Phytohormone action > brassinosteroid > biosynthesis > steroid 22-alpha-hydroxylase (DWF4)

Organism: Helianthus annuus
Source: MapMan bin assignment (PLAZA 5.0)

Genes assigned to this bin (1):
- HanXRQChr16g0530291

Identifier: 11.3.1.1
Parent bin: Phytohormone action > brassinosteroid > biosynthesis
